A KEGG organism pathway
Organism: Nocardioides piscis (Prokaryotes > Bacteria > Actinomycetota > Nocardioides)
The steps and any description are KEGG's general ones. This genome's genes are matched to them by orthology.

[Reaction sequence 1]
1. Propanoyl-CoA => (S)-Methylmalonyl-CoA. ATP + Propanoyl-CoA + HCO3- <=> ADP + Orthophosphate + (S)-Methylmalonyl-CoA (R01859, EC 6.4.1.3). Catalysed by acetyl-CoA/propionyl-CoA/long-chain acyl-CoA carboxylase, biotin carboxylase, biotin carboxyl carrier protein: G7071_09010, G7071_04820; acetyl-CoA/propionyl-CoA carboxylase carboxyl transferase subunit: G7071_12035; propionyl-CoA/long-chain acyl-CoA carboxylase carboxyl transferase subunit: G7071_09080; acyl-CoA carboxylase epsilon subunit: G7071_09075.
2. (S)-Methylmalonyl-CoA => (R)-Methylmalonyl-CoA. (R)-Methylmalonyl-CoA <=> (S)-Methylmalonyl-CoA (R02765, EC 5.1.99.1). Catalysed by methylmalonyl-CoA/ethylmalonyl-CoA epimerase: mce (G7071_11250).
3. (R)-Methylmalonyl-CoA <=> Succinyl-CoA (R00833, EC 5.4.99.2). Catalysed by methylmalonyl-CoA mutase: G7071_08800, scpA (G7071_08805).

[Further reactions]
- Acetyl-CoA => Acetoacetyl-CoA. 2 Acetyl-CoA <=> CoA + Acetoacetyl-CoA (R00238, EC 2.3.1.9). Catalysed by acetyl-CoA C-acetyltransferase: G7071_18475, G7071_11255, G7071_13990, G7071_15765, G7071_15775, G7071_15885, G7071_05825, G7071_12395, G7071_12610, G7071_12850, G7071_12970.
- (2S)-Ethylmalonyl-CoA <=> (2R)-Ethylmalonyl-CoA (R09979, EC 5.1.99.1). Catalysed by methylmalonyl-CoA/ethylmalonyl-CoA epimerase: mce.
- 2-Methylfumaryl-CoA => L-erythro-3-Methylmalyl-CoA. L-erythro-3-Methylmalyl-CoA <=> 2-Methylfumaryl-CoA + H2O (R05076, EC 4.2.1.148). Catalysed by 2-methylfumaryl-CoA hydratase: G7071_09440.
- L-erythro-3-Methylmalyl-CoA => Propanoyl-CoA + Glyoxylate. Propanoyl-CoA + Glyoxylate <=> L-erythro-3-Methylmalyl-CoA (R00934, EC 4.1.3.24). Catalysed by malyl-CoA/(S)-citramalyl-CoA lyase: G7071_06375.
- Glyoxylate <=> L-Malyl-CoA. L-Malyl-CoA <=> Acetyl-CoA + Glyoxylate (R00473, EC 4.1.3.24). Catalysed by malyl-CoA/(S)-citramalyl-CoA lyase: G7071_06375.
- Hydrogen peroxide => Oxygen. 2 Hydrogen peroxide <=> Oxygen + 2 H2O (R00009, EC 1.11.1.6). Catalysed by catalase: G7071_03350.
- Glycine => L-Serine. 5,10-Methylenetetrahydrofolate + Glycine + H2O <=> Tetrahydrofolate + L-Serine (R00945, EC 2.1.2.1). Catalysed by glycine hydroxymethyltransferase: G7071_13310.
- Glycine => Ammonia. Glycine + Tetrahydrofolate + NAD+ <=> 5,10-Methylenetetrahydrofolate + Ammonia + CO2 + NADH + H+ (R01221, EC 1.4.1.27). Catalysed by dihydrolipoyl dehydrogenase: lpdA (G7071_08975), lpdA (G7071_13085); glycine cleavage system H protein: gcvH (G7071_14580).
- Acetyl-CoA + Oxaloacetate <=> Citrate. Citrate + CoA <=> Acetyl-CoA + H2O + Oxaloacetate (R00351, EC 2.3.3.1). Catalysed by citrate synthase: G7071_08255, G7071_02150.
- (S)-Malate <=> Oxaloacetate. (S)-Malate + NAD+ <=> Oxaloacetate + NADH + H+ (R00342, EC 1.1.1.37). Catalysed by malate dehydrogenase: G7071_08720.
- Formate <=> CO2. Formate + NAD+ <=> H+ + CO2 + NADH (R00519, EC 1.17.1.9). Catalysed by formate dehydrogenase major subunit: G7071_04950; formate dehydrogenase iron-sulfur subunit: G7071_04945.
- 2-Oxoglutarate + Glyoxylate => 2-Hydroxy-3-oxoadipate. 2-Hydroxy-3-oxoadipate + CO2 <=> 2-Oxoglutarate + Glyoxylate (R00474, EC 2.2.1.5). Catalysed by multifunctional 2-oxoglutarate metabolism enzyme: G7071_11035.
- L-Glutamate => L-Glutamine. ATP + L-Glutamate + Ammonia <=> ADP + Orthophosphate + L-Glutamine (R00253, EC 6.3.1.2). Catalysed by glutamine synthetase: glnA (G7071_12200), G7071_13005, glnA (G7071_13025), G7071_13030.
- D-Glycerate => 2-Phospho-D-glycerate. D-Glycerate + ATP <=> 2-Phospho-D-glycerate + ADP (R08572, EC 2.7.1.165). Catalysed by glycerate 2-kinase: G7071_17215.
- Acetate => Acetyl-CoA. ATP + Acetate + CoA <=> AMP + Diphosphate + Acetyl-CoA (R00235, EC 6.2.1.1). Catalysed by acetyl-CoA synthetase: G7071_11670, acs (G7071_03585).

[Compounds on the reference map, across all species]
Oxygen; CO2; Ammonia; Pyruvate; Acetyl-CoA; L-Glutamate; 2-Oxoglutarate; Hydrogen peroxide; Acetate; Oxaloacetate; Glycine; Succinate; Glyoxylate; Formate; L-Glutamine; L-Serine; Succinyl-CoA; Propanoyl-CoA; Glycerone phosphate; Butanoyl-CoA; (S)-Malate; Citrate; Glycolate; Hydroxypyruvate; 3-Phospho-D-glycerate; Oxalate; D-Glycerate; Glycolaldehyde; Isocitrate; Oxalyl-CoA; Acetoacetyl-CoA; cis-Aconitate; meso-Tartaric acid; 2-Phospho-D-glycerate; (S)-Methylmalonyl-CoA; Formyl-CoA; Crotonoyl-CoA; Pentanoyl-CoA; (R,R)-Tartaric acid; Dihydroxyfumarate; 2-Phosphoglycolate; 4-Hydroxy-2-oxoglutarate; 2-Hydroxy-3-oxopropanoate; D-Ribulose 1,5-bisphosphate; (R)-Methylmalonyl-CoA; Ethylene glycol; Mesaconate; 3-Ethylmalate; 3-Oxalomalate; 3-Propylmalate; Formyl phosphate; 2-Hydroxy-3-oxoadipate; 2-Hydroxy-3-oxosuccinate; trans-2,3-Epoxysuccinate; (R)-3-Hydroxybutanoyl-CoA; L-threo-3-Methylaspartate; L-Malyl-CoA; L-erythro-3-Methylmalyl-CoA; 2-Methylfumaryl-CoA; N-Formylderivatives; (2S)-Ethylmalonyl-CoA; (2S)-Methylsuccinyl-CoA; (2R)-Ethylmalonyl-CoA; D-Ribulose 1-phosphate

This pathway is Glyoxylate and dicarboxylate metabolism - Nocardioides piscis.
KEGG pathway npi00630
Class: Metabolism > Carbohydrate metabolism

[Modules complete in this genome]
- Propanoyl-CoA metabolism, propanoyl-CoA => succinyl-CoA (M00741)

[Related pathways]
- Glycolysis / Gluconeogenesis; Citrate cycle (TCA cycle); Pentose phosphate pathway; Ascorbate and aldarate metabolism; Fatty acid degradation; Purine metabolism; Alanine, aspartate and glutamate metabolism; Glycine, serine and threonine metabolism; Pyruvate metabolism; Carbon fixation by Calvin cycle; Vitamin B6 metabolism; Nitrogen metabolism
